Organism: Solilutibacter pythonis. Proteins placed by automatic annotation (unreviewed entries).

Other members. Genes: lspA (EBB59_01660, A0A3M2I341)

Pathway: lipoprotein biosynthesis (signal peptide cleavage) (protein modification) in Solilutibacter pythonis.
